Protein pupylation in Parafrankia colletiae

Class: Protein modification. Proteins placed by automatic annotation (unreviewed entries).

Other members. Genes: pafA (CC117_14535, A0A1S1R0V6)
